# Fructose and mannose metabolism - Mycoplasma tullyi
KEGG pathway mtuy00051
Organism: Mycoplasma tullyi (Prokaryotes > Bacteria > Mycoplasmatota > Mycoplasma)
Genes are placed on KEGG's reference pathway by orthology. The organism may not use every step.
Class: Metabolism > Carbohydrate metabolism

GDP-Man biosynthesis, Fru-6P => GDP-Man (module M01000, partly present):
Step 1: D-Fructose 6-phosphate <=> D-Mannose 6-phosphate. D-Mannose 6-phosphate <=> D-Fructose 6-phosphate (R00772, EC 5.3.1.8). Catalysed by mannose-6-phosphate isomerase: H3143_03320.
Step 2: D-Mannose 6-phosphate <=> D-Mannose 1-phosphate (R01818, EC 5.4.2.8). Catalysed by phosphomannomutase: H3143_02885.
Step 3: D-Mannose 1-phosphate => GDP-mannose. Reaction R00885. No gene is listed for this step.

Further reactions:
  D-Fructose 6-phosphate => D-Fructose 1,6-bisphosphate. ATP + D-Fructose 6-phosphate <=> ADP + D-Fructose 1,6-bisphosphate (R00756, EC 2.7.1.11). Catalysed by 6-phosphofructokinase 1: H3143_02395.
  D-Fructose 1,6-bisphosphate <=> D-Glyceraldehyde 3-phosphate. D-Fructose 1,6-bisphosphate <=> Glycerone phosphate + D-Glyceraldehyde 3-phosphate (R01068, EC 4.1.2.13). Catalysed by fructose-bisphosphate aldolase, class II: fba (H3143_03275).
  D-Glyceraldehyde 3-phosphate <=> Glycerone phosphate (R01015, EC 5.3.1.1). Catalysed by triosephosphate isomerase (TIM): H3143_02880.
  D-Fructose 1-phosphate <=> Glycerone phosphate + D-Glyceraldehyde (R02568, EC 4.1.2.13). Catalysed by fructose-bisphosphate aldolase, class II: fba.
  D-Allose 6-phosphate <=> D-Allulose 6-phosphate (R09030, EC 5.3.1.6). Catalysed by ribose 5-phosphate isomerase B: H3143_00665.
